AGORA2 Streptococcus sanguinis SK1057: Propanoate metabolism
Organism: Streptococcus sanguinis SK1057
9 reactions and 21 genes.

- (S)-propane-1,2-diol -> H2O + Propanal in the cytosol. S Propane 1 2 diol dehydratase (EC 4.2.1.28), encoded by (WP_002910470.1 or HMPREF9394_RS01925) or (WP_004188077.1 or HMPREF9394_RS01935) or (WP_004188079.1 or HMPREF9394_RS01930). MetaNetX MNXR7633.
- 2-Hydroxybutyrate + NAD+ <-> 2-Oxobutanoate + H+ + NADH in the cytosol. 2-Hydroxybutyrate:NAD+ Oxidoreductase (EC 1.1.1.27), encoded by HMPREF9394_RS05105 or WP_032911971.1. Rhea 36374; KEGG R01000; MetaNetX MNXR94796.
- 2-Oxobutanoate + CoA -> Formate + Propanoyl-CoA in the cytosol. 2-Oxobutanoate formate lyase (EC 2.3.1.54), encoded by HMPREF9394_RS00985 or HMPREF9394_RS00735. MetaNetX MNXR3938.
- phosphate + Propanoyl-CoA -> CoA + Propanoyl phosphate in the cytosol. Phosphate acetyltransferase (EC 2.3.1.8), encoded by HMPREF9394_RS05035 or pta. MetaNetX MNXR4501.
- ADP + Propanoyl phosphate <-> ATP + Propionate in the cytosol. Propionate kinase (EC 2.7.2.1), encoded by (HMPREF9394_RS00280 or WP_004188066.1 or WP_004189068.1) or HMPREF9394_RS01960. MetaNetX MNXR4375.
- (S)-methylmalonyl-CoA(5-) + Pyruvate <-> Oxaloacetate + Propanoyl-CoA in the cytosol. S 2 Methyl 3 oxopropanoyl CoA pyruvate carboxyltransferase, encoded by HMPREF9394_RS05625 or DQM63_RS06500. MetaNetX MNXR84576.
- Malonyl-CoA + Pyruvate <-> Acetyl-CoA + Oxaloacetate in the cytosol. Malonyl CoA pyruvate carboxytransferase, encoded by HMPREF9394_RS05625 or DQM63_RS06500. MetaNetX MNXR14578.
- ATP + H+ + Isobutyrate, 2-Methylpropanoate <-> 2-Methylpropanoyl phosphate + ADP in the cytosol. ATP:branched-chain-fatty-acid 1-phosphotransferase, encoded by WP_002901191.1.
- CoA + 3-oxopropanoate + NADP+ <-> H+ + Malonyl-CoA + NADPH in the cytosol. 3-Oxopropanoate:NADP+ oxidoreductase (decarboxylating, CoA-acetylating), encoded by WP_032910421.1 or HMPREF9394_RS04960. MetaNetX MNXR8994.